IMP biosynthesis via salvage pathway in Vibrio anguillarum

Class: Purine metabolism. Proteins placed by automatic annotation (unreviewed entries).

Sub-pathway: IMP from hypoxanthine
Step 1 of 1: hypoxanthine phosphoribosyltransferase (EC 2.4.2.8). Genes: hpt (DYL72_10415, A0A191W1L2)
  GMP + diphosphate = guanine + 5-phospho-alpha-D-ribose 1-diphosphate [RHEA:25424]
  IMP + diphosphate = hypoxanthine + 5-phospho-alpha-D-ribose 1-diphosphate [RHEA:17973]

Sub-pathway: IMP from inosine
Step 1 of 1: inosine kinase (EC 2.7.1.73). Genes: gsk (DYL72_13810, A0A289G9M3)
  inosine + ATP = IMP + ADP + H(+) [RHEA:21140]
  guanosine + ATP = GMP + ADP + H(+) [RHEA:27710]
Step 1 of 1: inosine kinase (EC 2.7.1.73). Genes: gsk (DYL72_20520, A0A289GGF4)
  guanosine + ATP = GMP + ADP + H(+) [RHEA:27710]
  inosine + ATP = IMP + ADP + H(+) [RHEA:21140]
